EMBL GEMs Bryobacter aggregatus MPL3: Cysteine Metabolism
Organism: Bryobacter aggregatus MPL3
10 reactions and 15 genes.
The model file names no subsystems; reactions are grouped by the subsystem or pathway that their identifiers have in BiGG, VMH, KEGG or MetaCyc, so a group may be only a fragment of its pathway.

- Cys-Gly + H2O → L-Cysteine + Glycine in the cytosol. Alanyl aminopeptidase (cys-gly) (EC 3.4.13.18), encoded by WP_031496099.1 or WP_031499927.1 or WP_035957768.1.
- L-Cysteine + H2O → Hydrogen sulfide + Ammonium + Pyruvate in the cytosol. Cysteine Desulfhydrase (EC 4.4.1.8), encoded by WP_031495845.1.
- O-Acetyl-L-serine + Hydrogen sulfide → Acetate + L-Cysteine + H+ in the cytosol. Cysteine synthase (EC 2.5.1.65), encoded by WP_031495553.1 or WP_031495728.1.
- L-Cysteine → L-Alanine + Sulfur in the cytosol. Cysteine desulfurase, encoded by WP_031496099.1.
- ATP + GTP + H2O + Sulfate → Adenosine 5'-phosphosulfate + GDP + Phosphate + Diphosphate in the cytosol. Sulfate adenyltransferase (EC 2.7.7.4), encoded by WP_031497870.1 or (WP_051670263.1 and WP_051670265.1).
- Adenosine 5'-phosphosulfate + ATP → ADP + H+ + 3'-Phosphoadenylyl sulfate in the cytosol. Adenylyl-sulfate kinase (EC 2.7.1.25), encoded by WP_031500633.1.
- 3'-Phosphoadenylyl sulfate + Reduced thioredoxin → 2 H+ + Adenosine 3',5'-bisphosphate + Sulfite + Oxidized thioredoxin in the cytosol. Phosphoadenylyl-sulfate reductase (thioredoxin) (EC 1.8.4.8), encoded by WP_031499205.1 or WP_031499491.1.
- H2O + Adenosine 3',5'-bisphosphate → AMP + Phosphate in the cytosol. 3',5'-bisphosphate nucleotidase (EC 3.1.3.7), no gene assigned.
- Acetyl-CoA + L-Serine ⇌ O-Acetyl-L-serine + CoA in the cytosol. Serine O-acetyltransferase (EC 2.3.1.30), encoded by WP_031498909.1 or WP_051669376.1.
- O-Acetyl-L-serine + Thiosulfate → Acetate + S-Sulfo-L-cysteine in the cytosol. O-acetyl-L-serine sulfhydrylase (EC 2.5.1.47), encoded by WP_031495553.1 or WP_031500656.1.

Genes: WP_031500633.1, WP_031496099.1, WP_031499927.1, WP_035957768.1, WP_031495845.1, WP_031495553.1, WP_031495728.1, WP_031499205.1, WP_031499491.1, WP_031497870.1, WP_051670263.1, WP_051670265.1, WP_031498909.1, WP_051669376.1, WP_031500656.1